Escherichia coli serotype O:85/Salmonella enterica serotype O:17 O antigen biosynthesis in Minicystis rosea
Subsystem of Minicystis-rosea (paromita98/RECONSTRUCTION-OF-GENOME-SCALE-METABOLIC-MODEL), a genome-scale metabolic model of Minicystis rosea. It holds 3 reactions and 1 gene.

- H2O + UDP-N-acetylglucosamine → UDP + N-Acetyl-D-mannosamine in the cytosol. UDP-N-acetyl-D-glucosamine 2-epimerase (EC 5.1.3.14), encoded by NZ_CP016211_1_14647292_14648353.
- UDP-N-acetylglucosamine ⇌ UDP-N-acetyl-D-mannosamine in the cytosol. UDP-N-acetyl-D-glucosamine 2-epimerase (EC 5.1.3.14), encoded by NZ_CP016211_1_14647292_14648353.
- H2O + UDP-N-acetyl-D-mannosamine → UDP + N-Acetyl-D-mannosamine in the cytosol. N-acetyl-D-mannosamine N-acetylmannosaminohydrolase (EC 5.1.3.14), encoded by NZ_CP016211_1_14647292_14648353.